Protoporphyrin-IX biosynthesis in Rhodococcus pyridinivorans

Class: Porphyrin-containing compound metabolism. Proteins placed by automatic annotation (unreviewed entries).

Sub-pathway: 5-aminolevulinate from L-glutamyl-tRNA(Glu)
Step 1 of 2: glutamyl-tRNA reductase (EC 1.2.1.70). Genes: hemA (INP59_18225, A0A7M2XJE7)
  (S)-4-amino-5-oxopentanoate + tRNA(Glu) + NADP(+) = L-glutamyl-tRNA(Glu) + NADPH + H(+) [RHEA:12344]
Step 2 of 2: glutamate-1-semialdehyde 2,1-aminomutase (EC 5.4.3.8). Genes: hemL (INP59_18190, A0A7M2XLF3)
  (S)-4-amino-5-oxopentanoate = 5-aminolevulinate [RHEA:14265]

Sub-pathway: coproporphyrinogen-III from 5-aminolevulinate
Step 1 of 4: porphobilinogen synthase (EC 4.2.1.24). Genes: hemB (INP59_18210, A0A7M2XKF4)
  2 5-aminolevulinate = porphobilinogen + 2 H2O + H(+) [RHEA:24064]
Step 4 of 4: uroporphyrinogen decarboxylase (EC 4.1.1.37). Genes: hemE (INP59_10195, A0A7T7RQ87)
  uroporphyrinogen III + 4 H(+) = coproporphyrinogen III + 4 CO2 [RHEA:19865]
